GDP-L-fucose biosynthesis via de novo pathway in Agrobacterium tumefaciens str. B6

Class: Nucleotide-sugar biosynthesis. Proteins placed by automatic annotation (unreviewed entries).

Sub-pathway: GDP-L-fucose from GDP-alpha-D-mannose
Step 2 of 2: GDP-L-fucose synthase (EC 1.1.1.271). Genes: fcl (AGR4A_Lc110047, A0A822V756)
  GDP-beta-L-fucose + NADP(+) = GDP-4-dehydro-alpha-D-rhamnose + NADPH + H(+) [RHEA:18885]
